Organism: Vanilla planifolia
Source: MapMan bin assignment (PLAZA 5.0)

Genes assigned to this bin (2):
- HPP92_003266
- HPP92_025840

MapMan bin: Protein homeostasis > proteolysis > metallopeptidase activities > M3-class metalloprotease
Identifier: 19.4.5.1
Parent bin: Protein homeostasis > proteolysis > metallopeptidase activities
